# Homologous recombination - Candidatus Nesciobacter abundans
KEGG pathway nabu03440
Organism: Candidatus Nesciobacter abundans (Prokaryotes > Bacteria > Alphaproteobacteria > Nesciobacter)
Genes are placed on KEGG's reference pathway by orthology. The organism may not use every step.
Only part of this genome's gene assignments is listed here.
Class: Genetic Information Processing > Replication and repair

Homologous recombination (HR) is essential for the accurate repair of DNA double-strand breaks (DSBs), potentially lethal lesions. HR takes place in the late S-G2 phase of the cell cycle and involves the generation of a single-stranded region of DNA, followed by strand invasion, formation of a Holliday junction, DNA synthesis using the intact strand as a template, branch migration and resolution. It is investigated that RecA/Rad51 family proteins play a central role. The breast cancer susceptibility protein Brca2 and the RecQ helicase BLM (Bloom syndrome mutated) are tumor suppressors that maintain genome integrity, at least in part, through HR.

## Genes
* dnaE (FZC36_01715): DNA polymerase III subunit alpha [K02337; EC 2.7.7.7]
* dnaN (FZC36_01545): DNA polymerase III subunit beta [K02338; EC 2.7.7.7]
* dnaQ (FZC36_02655): DNA polymerase III subunit epsilon [K02342; EC 2.7.7.7]
* dnaX (FZC36_00060): DNA polymerase III subunit gamma/tau [K02343; EC 2.7.7.7]
* ssb (FZC36_01510): single-strand DNA-binding protein [K03111]
* recA (FZC36_00320): recombination protein RecA [K03553]
* FZC36_02545: AAA family ATPase [K03657; EC 5.6.2.4]
* priA (FZC36_00065): primosomal protein N' (replication factor Y) (superfamily II helicase) [K04066; EC 5.6.2.4]
